# Protein export - Yoonia rhodophyticola
KEGG pathway yrh03060
Organism: Yoonia rhodophyticola (Prokaryotes > Bacteria > Alphaproteobacteria > Yoonia)
Projected from a reference pathway through KEGG orthologs, so not all of it need apply to this organism.
Only part of this genome's gene assignments is listed here.
Class: Genetic Information Processing > Folding, sorting and degradation

## Genes
  secA (AABB31_06105): preprotein translocase subunit SecA [K03070; EC 7.4.2.8]
  secB (AABB31_04520): preprotein translocase subunit SecB [K03071]
  secE (AABB31_02010): preprotein translocase subunit SecE [K03073]
  secF (AABB31_12985): preprotein translocase subunit SecF [K03074]
  secG (AABB31_18430): preprotein translocase subunit SecG [K03075]
  secY (AABB31_02550): preprotein translocase subunit SecY [K03076]
  lepB (AABB31_06910): signal peptidase I [K03100; EC 3.4.21.89]
  lspA (AABB31_06670): signal peptidase II [K03101; EC 3.4.23.36]
  ffh (AABB31_20100): signal recognition particle subunit SRP54 [K03106; EC 3.6.5.4]
  ftsY (AABB31_11545): fused signal recognition particle receptor [K03110]
  tatB (AABB31_17275): sec-independent protein translocase protein TatB [K03117]
  yajC (AABB31_12975): preprotein translocase subunit YajC [K03210]
  yidC (AABB31_02425): YidC/Oxa1 family membrane protein insertase [K03217]
